Glycogen biosynthesis in Rivibacter subsaxonicus

Class: Glycan biosynthesis. Proteins placed by automatic annotation (unreviewed entries).

Member: glucose-1-phosphate adenylyltransferase (EC 2.7.7.27). Genes: glgC (EV670_0419, A0A4V2FUK4)
  alpha-D-glucose 1-phosphate + ATP + H(+) = ADP-alpha-D-glucose + diphosphate [RHEA:12120]
Member: starch synthase (EC 2.4.1.21). Genes: glgA (EV670_0420, A0A4Q7VZU8)
  [(1->4)-alpha-D-glucosyl](n) + ADP-alpha-D-glucose = [(1->4)-alpha-D-glucosyl](n+1) + ADP + H(+) [RHEA:18189]
Other members. Genes: glgB (EV670_3660, A0A4Q7V9L6)
